A KEGG organism pathway
Organism: Kazachstania africana (Eukaryotes > Fungi > Ascomycetes > Saccharomycetes)
Projected from a reference pathway through KEGG orthologs, so not all of it need apply to this organism.

[Genes]
* KAFR0H01630 (KAFR_0H01630): hypothetical protein [K18723]
* KAFR0C06090 (KAFR_0C06090): hypothetical protein [K18655; EC 5.6.2.7]
* KAFR0K01900 (KAFR_0K01900): hypothetical protein [K14298]
* KAFR0B05250 (KAFR_0B05250): hypothetical protein [K14297]
* KAFR0C04150 (KAFR_0C04150): hypothetical protein [K14297]
* KAFR0B03460 (KAFR_0B03460): hypothetical protein [K14319]
* KAFR0G03240 (KAFR_0G03240): hypothetical protein [K10577]
* KAFR0A02240 (KAFR_0A02240): hypothetical protein [K14303]
* KAFR0E00590 (KAFR_0E00590): hypothetical protein [K14304]
* KAFR0L01440 (KAFR_0L01440): hypothetical protein [K14004]
* KAFR0A06860 (KAFR_0A06860): hypothetical protein [K14301]
* KAFR0H00360 (KAFR_0H00360): hypothetical protein [K14300]
* KAFR0C02090 (KAFR_0C02090): hypothetical protein [K18720]
* KAFR0A04420 (KAFR_0A04420): hypothetical protein [K14299]
* KAFR0H03620 (KAFR_0H03620): hypothetical protein [K14306]
* KAFR0C03090 (KAFR_0C03090): hypothetical protein [K14307]
* KAFR0A05290 (KAFR_0A05290): hypothetical protein [K14308]
* KAFR0E01620 (KAFR_0E01620): hypothetical protein [K14310]
* KAFR0A02730 (KAFR_0A02730): hypothetical protein [K14311]
* KAFR0L01810 (KAFR_0L01810): hypothetical protein [K14312]
* KAFR0B01830 (KAFR_0B01830): hypothetical protein [K14309]
* KAFR0B04970 (KAFR_0B04970): hypothetical protein [K18717]
* KAFR0C05640 (KAFR_0C05640): hypothetical protein [K14315]
* KAFR0A00400 (KAFR_0A00400): hypothetical protein [K18725]
* KAFR0J01000 (KAFR_0J01000): hypothetical protein [K18724]
* KAFR0D00960 (KAFR_0D00960): hypothetical protein [K20724]
* KAFR0F02760 (KAFR_0F02760): hypothetical protein [K20724]
* KAFR0D02220 (KAFR_0D02220): hypothetical protein [K09291]
* KAFR0A06430 (KAFR_0A06430): hypothetical protein [K18722]
* KAFR0J01940 (KAFR_0J01940): hypothetical protein [K18721]
* KAFR0A06510 (KAFR_0A06510): hypothetical protein [K18718]
* KAFR0A07620 (KAFR_0A07620): hypothetical protein [K15042]
* KAFR0A06350 (KAFR_0A06350): hypothetical protein [K14293]
* KAFR0C00900 (KAFR_0C00900): hypothetical protein [K18752]
* KAFR0C05260 (KAFR_0C05260): hypothetical protein [K15436]
* KAFR0K01920 (KAFR_0K01920): hypothetical protein [K20221]
* KAFR0I02640 (KAFR_0I02640): hypothetical protein [K20222]
* KAFR0E03560 (KAFR_0E03560): hypothetical protein [K20223]
* KAFR0E04310 (KAFR_0E04310): hypothetical protein [K20223]
* KAFR0J00190 (KAFR_0J00190): hypothetical protein [K20224]
* KAFR0H02700 (KAFR_0H02700): hypothetical protein [K25201]
* KAFR0B04170 (KAFR_0B04170): hypothetical protein [K14290]
* KAFR0E02060 (KAFR_0E02060): hypothetical protein [K14290]
* KAFR0J02850 (KAFR_0J02850): hypothetical protein [K18423]
* KAFR0E00290 (KAFR_0E00290): hypothetical protein [K14288]
* KAFR0D04860 (KAFR_0D04860): hypothetical protein [K14289]
* KAFR0A04800 (KAFR_0A04800): hypothetical protein [K07936]
* KAFR0D02610 (KAFR_0D02610): hypothetical protein [K03231]
* KAFR0H00800 (KAFR_0H00800): hypothetical protein [K03231]
* KAFR0A00430 (KAFR_0A00430): hypothetical protein [K12882]
* KAFR0D02800 (KAFR_0D02800): hypothetical protein [K12882]
* KAFR0A04360 (KAFR_0A04360): hypothetical protein [K12883]
* KAFR0B04460 (KAFR_0B04460): hypothetical protein [K07562]
* KAFR0E02270 (KAFR_0E02270): hypothetical protein [K07562]
* KAFR0E01160 (KAFR_0E01160): hypothetical protein [K13025; EC 5.6.2.7]
* KAFR0E03720 (KAFR_0E03720): hypothetical protein [K12881]
* KAFR0A01950 (KAFR_0A01950): hypothetical protein [K14326; EC 5.6.2.5, 5.6.2.3]
* KAFR0D04740 (KAFR_0D04740): hypothetical protein [K14327]
* KAFR0C01160 (KAFR_0C01160): hypothetical protein [K14328]
* KAFR0A03970 (KAFR_0A03970): hypothetical protein [K14284]
* KAFR0B03080 (KAFR_0B03080): hypothetical protein [K14284]
* KAFR0G03390 (KAFR_0G03390): hypothetical protein [K14543]
* KAFR0F02940 (KAFR_0F02940): hypothetical protein [K12812; EC 5.6.2.7]
* KAFR0J02300 (KAFR_0J02300): hypothetical protein [K12879]
* KAFR0D03800 (KAFR_0D03800): hypothetical protein [K12880]

The pathway described above: Nucleocytoplasmic transport - Kazachstania africana
KEGG pathway kaf03013
Class: Genetic Information Processing > Translation
